One subsystem of EMBL GEMs Eubacterium uniforme ATCC 35992, a genome-scale metabolic model of Eubacterium uniforme ATCC 35992: 3 reactions.
The model file names no subsystems; reactions are grouped by the subsystem or pathway that their identifiers have in BiGG, VMH, KEGG or MetaCyc, so a group may be only a fragment of its pathway.

1. Benzoate CoA ligase, EC 6.2.1.25
   ATP + CoA + 4 H+ + Benzoate → AMP + Diphosphate + Benzoyl-CoA  (cytosol)

2. Benzoylsuccinyl-CoA thiolase
   CoA + 4 H+ + O-Succinylbenzoyl-CoA ⇌ Succinyl-CoA + Benzoyl-CoA  (cytosol)

3. P-cresol transport vis diffusion (extra-organism to periplasm)
   P-Cresol [periplasm] ⇌ P-Cresol [extracellular space]

Subsystem: Aromatic Compound degradation